Organism: Nocardioides ganghwensis. Proteins placed by automatic annotation (unreviewed entries).

Sub-pathway: (S)-tetrahydrodipicolinate from L-aspartate
Step 1 of 4: aspartate kinase (EC 2.7.2.4). Genes: EUA07_06140 (A0A4Q2SGT9)
  L-aspartate + ATP = 4-phospho-L-aspartate + ADP [RHEA:23776]
Step 2 of 4: aspartate-semialdehyde dehydrogenase (EC 1.2.1.11). Genes: asd (EUA07_06145, A0A4Q2SGU0)
  L-aspartate 4-semialdehyde + phosphate + NADP(+) = 4-phospho-L-aspartate + NADPH + H(+) [RHEA:24284]
Step 3 of 4: 4-hydroxy-tetrahydrodipicolinate synthase (EC 4.3.3.7). Genes: dapA (EUA07_04030, A0A4Q2SE74)
  L-aspartate 4-semialdehyde + pyruvate = (2S,4S)-4-hydroxy-2,3,4,5-tetrahydrodipicolinate + H2O + H(+) [RHEA:34171]
Step 4 of 4: 4-hydroxy-tetrahydrodipicolinate reductase (EC 1.17.1.8). Genes: dapB (EUA07_08950, A0A4V1RMM2)
  (S)-2,3,4,5-tetrahydrodipicolinate + NAD(+) + H2O = (2S,4S)-4-hydroxy-2,3,4,5-tetrahydrodipicolinate + NADH + H(+) [RHEA:35323]
  (S)-2,3,4,5-tetrahydrodipicolinate + NADP(+) + H2O = (2S,4S)-4-hydroxy-2,3,4,5-tetrahydrodipicolinate + NADPH + H(+) [RHEA:35331]

Sub-pathway: LL-2,6-diaminopimelate from (S)-tetrahydrodipicolinate (succinylase route)
Step 1 of 3: 2,3,4,5-tetrahydropyridine-2,6-dicarboxylate N-succinyltransferase (EC 2.3.1.117). Genes: dapD (EUA07_20690, A0A4V1RLT6)
  (S)-2,3,4,5-tetrahydrodipicolinate + succinyl-CoA + H2O = (S)-2-succinylamino-6-oxoheptanedioate + CoA [RHEA:17325]

Sub-pathway: DL-2,6-diaminopimelate from LL-2,6-diaminopimelate
Step 1 of 1: diaminopimelate epimerase (EC 5.1.1.7). Genes: dapF (EUA07_11555, A0A4Q2SC58)
  (2S,6S)-2,6-diaminopimelate = meso-2,6-diaminopimelate [RHEA:15393]

Sub-pathway: L-lysine from DL-2,6-diaminopimelate
Step 1 of 1: diaminopimelate decarboxylase (EC 4.1.1.20). Genes: lysA (EUA07_03470, A0A4Q2SF38)
  meso-2,6-diaminopimelate + H(+) = L-lysine + CO2 [RHEA:15101]

Pathway: L-lysine biosynthesis via DAP pathway (amino-acid biosynthesis) in Nocardioides ganghwensis.
